Isopentenyl diphosphate biosynthesis via DXP pathway in Acidocella aromatica

Class: Isoprenoid biosynthesis. Proteins placed by automatic annotation (unreviewed entries).

Sub-pathway: isopentenyl diphosphate from 1-deoxy-D-xylulose 5-phosphate
Step 1 of 6: 1-deoxy-D-xylulose-5-phosphate reductoisomerase (EC 1.1.1.267). Genes: dxr (HNP71_000564, A0A840V9A5)
  2-C-methyl-D-erythritol 4-phosphate + NADP(+) = 1-deoxy-D-xylulose 5-phosphate + NADPH + H(+) [RHEA:13717]
Step 2 of 6: 2-C-methyl-D-erythritol 4-phosphate cytidylyltransferase (EC 2.7.7.60). Genes: ispD (HNP71_001512, A0A840VBV4)
  2-C-methyl-D-erythritol 4-phosphate + CTP + H(+) = 4-CDP-2-C-methyl-D-erythritol + diphosphate [RHEA:13429]
Step 3 of 6: 4-(cytidine 5'-diphospho)-2-C-methyl-D-erythritol kinase (EC 2.7.1.148). Genes: ispE (HNP71_001966, A0A840VQ20)
  4-CDP-2-C-methyl-D-erythritol + ATP = 4-CDP-2-C-methyl-D-erythritol 2-phosphate + ADP + H(+) [RHEA:18437]
Step 4 of 6: 2-C-methyl-D-erythritol 2,4-cyclodiphosphate synthase (EC 4.6.1.12). Genes: ispF (HNP71_001182, A0A840VMW0)
  4-CDP-2-C-methyl-D-erythritol 2-phosphate = 2-C-methyl-D-erythritol 2,4-cyclic diphosphate + CMP [RHEA:23864]
Step 5 of 6: (E)-4-hydroxy-3-methylbut-2-enyl-diphosphate synthase (flavodoxin) (EC 1.17.7.3). Genes: ispG (HNP71_000013, A0A840VHK1)
  (2E)-4-hydroxy-3-methylbut-2-enyl diphosphate + oxidized [flavodoxin] + H2O + 2 H(+) = 2-C-methyl-D-erythritol 2,4-cyclic diphosphate + reduced [flavodoxin] [RHEA:43604]
Step 6 of 6: 4-hydroxy-3-methylbut-2-enyl diphosphate reductase (EC 1.17.7.4). Genes: ispH (HNP71_000828, A0A840VM93)
  dimethylallyl diphosphate + 2 oxidized [2Fe-2S]-[ferredoxin] + H2O = (2E)-4-hydroxy-3-methylbut-2-enyl diphosphate + 2 reduced [2Fe-2S]-[ferredoxin] + 2 H(+) [RHEA:24825]
  isopentenyl diphosphate + 2 oxidized [2Fe-2S]-[ferredoxin] + H2O = (2E)-4-hydroxy-3-methylbut-2-enyl diphosphate + 2 reduced [2Fe-2S]-[ferredoxin] + 2 H(+) [RHEA:24488]
